Heme O biosynthesis in Biostraticola tofi

Class: Porphyrin-containing compound metabolism. Proteins placed by automatic annotation (unreviewed entries).

Sub-pathway: heme O from protoheme
Step 1 of 1: heme o synthase (EC 2.5.1.141). Genes: cyoE (EDC52_107136, A0A4R3YNG8)
  heme b + (2E,6E)-farnesyl diphosphate + H2O = Fe(II)-heme o + diphosphate [RHEA:28070]
